# Non-homologous end-joining - Devosia rhizoryzae
KEGG pathway drh03450
Organism: Devosia rhizoryzae (Prokaryotes > Bacteria > Alphaproteobacteria > Devosia)
Genes are placed on KEGG's reference pathway by orthology. The organism may not use every step.
Class: Genetic Information Processing > Replication and repair

## Genes
  JI748_09835: Ku protein [K10979]
  ligD (JI748_09830): DNA ligase D [K01971; EC 6.5.1.1]
